tRNA modification in Truepera radiovictrix DSM 17093

Genome GCF_000092425.1 (Deinococcota); 31 of 67 orthologous groups present.

- DusA, tRNA-dihydrouridine synthase (COG0042; EC 1.3.1.91): TRAD_RS11365 (WP_083770808.1, 329 aa), TRAD_RS12945 (WP_013179064.1, 354 aa)
  (1) 5,6-dihydrouridine(20) in tRNA + NADP(+) = uridine(20) in tRNA + NADPH + H(+). (2) 5,6-dihydrouridine(20) in tRNA + NAD(+) = uridine(20) in tRNA + NADH + H(+)
- MiaA, tRNA A37 N6-isopentenylltransferase MiaA (COG0324; EC 2.5.1.75): TRAD_RS14670 (WP_049773153.1, 305 aa)
  adenosine(37) in tRNA + dimethylallyl diphosphate = N(6)-dimethylallyladenosine(37) in tRNA + diphosphate
- MiaB, tRNA A37 methylthiotransferase MiaB (COG0621; EC 2.8.4.3): TRAD_RS09960 (WP_013178489.1, 450 aa), TRAD_RS11990 (WP_013178879.1, 444 aa)
  N(6)-dimethylallyladenosine(37) in tRNA + (sulfur carrier)-SH + AH2 + 2 S-adenosyl-L-methionine = 2-methylsulfanyl-N(6)-dimethylallyladenosine(37) in tRNA + (sulfur carrier)-H + 5'-deoxyadenosine + L-methionine + A + S-adenosyl-L-homocysteine + 2 H(+)
- TsaB, tRNA A37 threonylcarbamoyladenosine modification protein TsaB (COG1214): TRAD_RS01625 (WP_013176837.1, 195 aa)
- TsaC, tRNA A37 threonylcarbamoyladenosine synthetase subunit TsaC/SUA5/YrdC (COG0009; EC 2.7.7.87): TRAD_RS05130 (WP_013177526.1, 356 aa)
  L-threonine + hydrogencarbonate + ATP = L-threonylcarbamoyladenylate + diphosphate + H2O
- TsaD, tRNA A37 threonylcarbamoyltransferase TsaD (COG0533; EC 2.3.1.234): TRAD_RS09180 (WP_013178336.1, 348 aa)
  L-threonylcarbamoyladenylate + adenosine(37) in tRNA = N(6)-L-threonylcarbamoyladenosine(37) in tRNA + AMP + H(+)
- TsaE, tRNA A37 threonylcarbamoyladenosine biosynthesis protein TsaE (COG0802): TRAD_RS01635 (WP_013176839.1, 146 aa)
- TrmB, tRNA G46 N7-methylase TrmB (COG0220; EC 2.1.1.33): TRAD_RS10085 (WP_013178514.1, 343 aa)
  guanosine(46) in tRNA + S-adenosyl-L-methionine = N(7)-methylguanosine(46) in tRNA + S-adenosyl-L-homocysteine
- TrmD, tRNA G37 N-methylase TrmD (COG0336; EC 2.1.1.228): TRAD_RS00340 (WP_013176591.1, 247 aa)
  guanosine(37) in tRNA + S-adenosyl-L-methionine = N(1)-methylguanosine(37) in tRNA + S-adenosyl-L-homocysteine + H(+)
- MnmA, tRNA U34 2-thiouridine synthase MnmA/TrmU, contains the PP-loop ATPase domain (COG0482; EC 2.8.1.13): TRAD_RS12925 (WP_013179060.1, 372 aa)
  S-sulfanyl-L-cysteinyl-[protein] + uridine(34) in tRNA + AH2 + ATP = 2-thiouridine(34) in tRNA + L-cysteinyl-[protein] + A + AMP + diphosphate + H(+)
- MnmC, tRNA U34 5-methylaminomethyl-2-thiouridine-forming methyltransferase MnmC (COG4121; EC 2.1.1.61): TRAD_RS13180 (WP_041947307.1, 241 aa)
  5-aminomethyl-2-thiouridine(34) in tRNA + S-adenosyl-L-methionine = 5-methylaminomethyl-2-thiouridine(34) in tRNA + S-adenosyl-L-homocysteine + H(+)
- MnmE, tRNA U34 5-carboxymethylaminomethyl modifying GTPase MnmE/TrmE (COG0486): TRAD_RS05910 (WP_013177685.1, 455 aa)
- MnmG, tRNA U34 5-carboxymethylaminomethyl modifying enzyme MnmG/GidA (COG0445): TRAD_RS06015 (WP_013177702.1, 259 aa), TRAD_RS14880 (WP_049773219.1, 622 aa)
- PcnB, tRNA nucleotidyltransferase/poly(A) polymerase (COG0617; EC 2.7.7.72): TRAD_RS03770 (WP_013177263.1, 413 aa), TRAD_RS12780 (WP_221401608.1, 448 aa)
  a tRNA precursor + 2 CTP + ATP = a tRNA with a 3' CCA end + 3 diphosphate
- QueA, S-adenosylmethionine:tRNA-ribosyltransferase-isomerase (queuine synthetase) (COG0809; EC 2.4.99.17): TRAD_RS12590 (WP_013178995.1, 364 aa)
  7-aminomethyl-7-carbaguanosine(34) in tRNA + S-adenosyl-L-methionine = epoxyqueuosine(34) in tRNA + adenine + L-methionine + 2 H(+)
- SpoU, tRNA G18 (ribose-2'-O)-methylase SpoU (COG0566; EC 2.1.1.34): TRAD_RS07995 (WP_013178101.1, 241 aa), TRAD_RS10365 (WP_041947250.1, 220 aa), TRAD_RS10790 (WP_013178649.1, 276 aa), TRAD_RS13675 (WP_049773135.1, 250 aa)
  guanosine(18) in tRNA + S-adenosyl-L-methionine = 2'-O-methylguanosine(18) in tRNA + S-adenosyl-L-homocysteine + H(+)
- TadA, tRNA(Arg) A34 adenosine deaminase TadA (COG0590; EC 3.5.4.33): TRAD_RS01895 (WP_013176892.1, 153 aa), TRAD_RS15120 (WP_013177574.1, 556 aa)
  adenosine(34) in tRNA + H2O + H(+) = inosine(34) in tRNA + NH4(+)
- RluF, tRNA(Tyr)-35 pseudouridylate synthase RluF (COG1187): TRAD_RS07110 (WP_013177925.1, 241 aa)
- Tgt, Queuine/archaeosine tRNA-ribosyltransferase (COG0343; EC 2.4.2.29): TRAD_RS08760 (WP_013178251.1, 416 aa)
  7-aminomethyl-7-carbaguanine + guanosine(34) in tRNA = 7-aminomethyl-7-carbaguanosine(34) in tRNA + guanine
- TilS, tRNA(Ile)-lysidine synthase TilS/MesJ or tRNA-C32 2-thiocytidine synthase TtcA (COG0037; EC 6.3.4.19;EC 2.8.1.-): TRAD_RS15120 (WP_013177574.1, 556 aa)
  cytidine(34) in tRNA(Ile2) + L-lysine + ATP = lysidine(34) in tRNA(Ile2) + AMP + diphosphate + H(+)
- Trm4, tRNA-C34 or C48 C5-methylase Trm4/Trm9 (COG0144; EC:2.1.1.229;EC 2.1.1.-): TRAD_RS01025 (WP_013176721.1, 421 aa), TRAD_RS05490 (WP_013177601.1, 466 aa)
  5-(carboxymethyl)uridine(34) in tRNA + S-adenosyl-L-methionine = 5-(2-methoxy-2-oxoethyl)uridine(34) in tRNA + S-adenosyl-L-homocysteine
- TrmA, tRNA/tmRNA/rRNA uracil-C5-methylase, TrmA/RlmC/RlmD family (COG2265; EC 2.1.1.35;EC 2.1.1.189;EC 2.1.1.190): TRAD_RS10755 (WP_013178642.1, 424 aa)
  uridine(54) in tRNA + S-adenosyl-L-methionine = 5-methyluridine(54) in tRNA + S-adenosyl-L-homocysteine + H(+); uridine(747) in 23S rRNA + S-adenosyl-L-methionine = 5-methyluridine(747) in 23S rRNA + S-adenosyl-L-homocysteine + H(+); uridine(1939) in 23S rRNA + S-adenosyl-L-methionine = 5-methyluridine(1939) in 23S rRNA + S-adenosyl-L-homocysteine + H(+)
- TrmFO, Folate-dependent tRNA-U54 methylase TrmFO/GidA (COG1206; EC 2.1.1.74): TRAD_RS13225 (WP_013179118.1, 442 aa)
  (1) uridine(54) in tRNA + (6R)-5,10-methylene-5,6,7,8-tetrahydrofolate + NADH + H(+) = 5-methyluridine(54) in tRNA + (6S)-5,6,7,8-tetrahydrofolate + NAD(+). (2) uridine(54) in tRNA + (6R)-5,10-methylene-5,6,7,8-tetrahydrofolate + NADPH + H(+) = 5-methyluridine(54) in tRNA + (6S)-5,6,7,8-tetrahydrofolate + NADP(+)
- TrmJ, tRNA-C32,U32 (ribose-2'-O)-methylase TrmJ or a related methyltransferase (COG0565; EC 2.1.1.200): TRAD_RS04320 (WP_041947137.1, 238 aa)
  (1) cytidine(32) in tRNA + S-adenosyl-L-methionine = 2'-O-methylcytidine(32) in tRNA + S-adenosyl-L-homocysteine + H(+). (2) uridine(32) in tRNA + S-adenosyl-L-methionine = 2'-O-methyluridine(32) in tRNA + S-adenosyl-L-homocysteine + H(+)
- CmoM, tRNA-U34 5-carboxymethoxyuridine methylase CmoM (COG2227; EC:2.1.1.-): TRAD_RS10905 (WP_013178671.1, 229 aa)
- TapT, tRNA-U47 aminocarboxypropyltransferase TapT (COG1187; EC:2.5.1.25): TRAD_RS07110 (WP_013177925.1, 241 aa)
  a uridine in tRNA + S-adenosyl-L-methionine = a 3-[(3S)-3-amino-3-carboxypropyl]uridine in tRNA + S-methyl-5'-thioadenosine + H(+)
- TrmL, tRNA(Leu) C34 or U34 (ribose-2'-O)-methylase TrmL, contains SPOUT domain (COG0219; EC 2.1.1.207): TRAD_RS03775 (WP_013177264.1, 157 aa)
  (1) cytidine(34) in tRNA + S-adenosyl-L-methionine = 2'-O-methylcytidine(34) in tRNA + S-adenosyl-L-homocysteine + H(+). (2) 5-carboxymethylaminomethyluridine(34) in tRNA(Leu) + S-adenosyl-L-methionine = 5-carboxymethylaminomethyl-2'-O-methyluridine(34) in tRNA(Leu) + S-adenosyl-L-homocysteine + H(+)
- Trm14, tRNA-G6 N2-methylase Trm14 (COG0116; EC 2.1.1.256): TRAD_RS01970 (WP_221401637.1, 387 aa), TRAD_RS12910 (WP_013179057.1, 391 aa)
  guanosine(6) in tRNA + S-adenosyl-L-methionine = N(2)-methylguanosine(6) in tRNA + S-adenosyl-L-homocysteine + H(+)
- TruA, tRNA-U38,U39,U40 pseudouridine synthase TruA (COG0101; EC 5.4.99.12): TRAD_RS04090 (WP_013177328.1, 260 aa)
  uridine(38/39/40) in tRNA = pseudouridine(38/39/40) in tRNA
- TruB, tRNA-U55 pseudouridine synthase TruB (COG0130; EC 5.4.99.25): TRAD_RS12455 (WP_013178967.1, 301 aa)
  uridine(55) in tRNA = pseudouridine(55) in tRNA
- TruD, tRNA(Glu) U13 pseudouridine synthase TruD (COG0585; EC 5.4.99.27): TRAD_RS12985 (WP_013179071.1, 363 aa)
  uridine(13) in tRNA = pseudouridine(13) in tRNA
Not found in this genome: MiaE (COG4445), TcdA (COG1179), Bud32 (COG3642), Pcc1 (COG2892), Trm11 (COG1041), QueC (COG0603), QueD (COG0720), QueE (COG0602), QueFC (COG0780), QueG (COG1600), CCA1 (COG1746), Cgi121 (COG1617), Gcd14 (COG2519), Pus10 (COG1258), SEN2 (COG1676), SelU (COG2603), Tan1 (COG1818), Thg1 (COG4021), TiaS (COG1571), TmcA (COG1444), TmcAL (COG1323), Trl1 (COG5324), Trm5 (COG2520), Trm7 (COG0293), Dcm (COG0270), CmoB (COG0500), TrmK (COG2384), TrmN6 (COG4123), TrmO (COG1720), TrmR (COG4122), TrmY (COG1901), Trm1 (COG1867), Trm10 (COG2419), Tyw1 (COG0731), Tyw3 (COG1590),  (COG2117)
